Organism: Trichoderma longibrachiatum ATCC 18648. Proteins placed by automatic annotation (unreviewed entries).

Sub-pathway: acetoacetyl-CoA from succinyl-CoA
Step 1 of 1: 3-oxoacid CoA-transferase (EC 2.8.3.5). Genes: M440DRAFT_22404 (A0A2T4BT34), M440DRAFT_1330682 (A0A2T4C6L1)
  a 3-oxo acid + succinyl-CoA = a 3-oxoacyl-CoA + succinate [RHEA:24564]

Pathway: succinyl-CoA degradation (ketone metabolism) in Trichoderma longibrachiatum ATCC 18648.
